Organism: Azospirillum brasilense Sp 7, genome GCF_001315015.1 (Alphaproteobacteria); 10 of 10 orthologous groups of one pathway present.

- PyrB, Asparta (COG0540; Hte carbamoyltransferase, catalytic subunit): AMK58_RS19085 (WP_035678737.1, 320 aa)
- PyrC, Dihydroorotase (COG0418; EC 3.5.2.3): AMK58_RS11340 (WP_035671702.1, 352 aa)
  (S)-dihydroorotate + H2O = N-carbamoyl-L-aspartate + H(+)
- AllB, Dihydroorotase (COG0044; EC 3.5.2.3): AMK58_RS19090 (WP_035678736.1, 434 aa)
  (S)-dihydroorotate + H2O = N-carbamoyl-L-aspartate + H(+)
- PyrD, Dihydroorotate dehydrogenase (COG0167; EC 1.3.5.2): AMK58_RS03015 (WP_035684203.1, 357 aa)
  (S)-dihydroorotate + a quinone = orotate + a quinol
- PyrE, Orotate phosphoribosyltransferase (COG0461; EC 2.4.2.10): AMK58_RS10970 (WP_035671964.1, 231 aa), AMK58_RS13255 (WP_035670769.1, 236 aa)
  orotidine 5'-phosphate + diphosphate = orotate + 5-phospho-alpha-D-ribose 1-diphosphate
- PyrF, Orotidine-5'-phosphate decarboxylase (COG0284; EC 4.1.1.23): AMK58_RS12610 (WP_059398949.1, 237 aa)
  orotidine 5'-phosphate + H(+) = UMP + CO2
- Adk, Adenylate kinase (COG0563; EC 2.7.4.3): AMK58_RS06680 (WP_035673246.1, 175 aa), AMK58_RS10300 (WP_035675035.1, 215 aa)
  AMP + ATP = 2 ADP
- PyrH, Uridylate kinase (COG0528; EC 2.7.4.22): AMK58_RS06275 (WP_035673100.1, 251 aa), AMK58_RS29205 (WP_035683218.1, 282 aa), AMK58_RS29210 (WP_035683216.1, 270 aa)
  UMP + ATP = UDP + ADP
- Ndk, Nucleoside diphosphate kinase (COG0105; EC 2.7.4.6): AMK58_RS15960 (WP_014197473.1, 140 aa)
  (1) a ribonucleoside 5'-diphosphate + ATP = a ribonucleoside 5'-triphosphate + ADP. (2) a 2'-deoxyribonucleoside 5'-diphosphate + ATP = a 2'-deoxyribonucleoside 5'-triphosphate + ADP
- PyrG, CTP synthase (UTP-ammonia lyase) (COG0504; EC 6.3.4.2): AMK58_RS06450 (WP_035673163.1, 542 aa)
  UTP + L-glutamine + ATP + H2O = CTP + L-glutamate + ADP + phosphate + 2 H(+)

Pathway or system: Pyrimidine biosynthesis.
